Pathway: DNA replication - Methylacidiphilum kamchatkense
KEGG pathway mkc03030
Organism: Methylacidiphilum kamchatkense (Prokaryotes > Bacteria > Verrucomicrobiota > Methylacidiphilum)
Derived from the reference map by orthology, which does not show that the pathway is active here.
Class: Genetic Information Processing > Replication and repair

A complex network of interacting proteins and enzymes is required for DNA replication. Generally, DNA replication follows a multistep enzymatic pathway. At the DNA replication fork, a DNA helicase (DnaB or MCM complex) precedes the DNA synthetic machinery and unwinds the duplex parental DNA in cooperation with the SSB or RPA. On the leading strand, replication occurs continuously in a 5 to 3 direction, whereas on the lagging strand, DNA replication occurs discontinuously by synthesis and joining of short Okazaki fragments. In prokaryotes, the leading strand replication apparatus consists of a DNA polymerase (pol III core), a sliding clamp (beta), and a clamp loader (gamma delta complex). The DNA primase (DnaG) is needed to form RNA primers. Normally, during replication of the lagging-strand DNA template, an RNA primer is removed either by an RNase H or by the 5 to 3 exonuclease activity of DNA pol I, and the DNA ligase joins the Okazaki fragments. In eukaryotes, three DNA polymerases (alpha, delta, and epsilon) have been identified. DNA primase forms a permanent complex with DNA polymerase alpha. PCNA and RFC function as a clamp and a clamp loader. FEN 1 and RNase H1 remove the RNA from the Okazaki fragments and DNA ligase I joins the DNA.

## Genes
- kam1_941: DNA polymerase-3 subunit alpha [K02337; EC 2.7.7.7]
- kam1_942: DNA-directed DNA polymerase III PolC [K02337; EC 2.7.7.7]
- kam1_690: DNA polymerase-3 subunit gamma/tau [K02343; EC 2.7.7.7]
- kam1_712: DNA polymerase-3 subunit delta' [K02341; EC 2.7.7.7]
- kam1_892: DNA polymerase III delta subunit [K02340; EC 2.7.7.7]
- kam1_2: DNA polymerase-3 subunit beta [K02338; EC 2.7.7.7]
- kam1_2107: primary replicative DNA helicase [K02314; EC 5.6.2.3]
- kam1_1597: DNA primase [K02316; EC 2.7.7.101]
- kam1_1555: single-strand DNA-binding protein [K03111]
- kam1_1262: RNase HII [K03470; EC 3.1.26.4]
- kam1_1372: ribonuclease HIII [K03471; EC 3.1.26.4]
- kam1_1730: DNA ligase (NAD+) [K01972; EC 6.5.1.2]
